MapMan bin: Protein homeostasis > ubiquitin-proteasome system > ubiquitin-fold protein conjugation > ubiquitin conjugation (ubiquitylation) > ubiquitin-ligase E3 activities > RING-domain E3 ligase activities > RING-H2-class ligase activities
Species: Tripterygium wilfordii
Database: MapMan bin assignment (PLAZA 5.0)
Identifier: 19.2.2.1.4.3.3
Parent bin: Protein homeostasis > ubiquitin-proteasome system > ubiquitin-fold protein conjugation > ubiquitin conjugation (ubiquitylation) > ubiquitin-ligase E3 activities > RING-domain E3 ligase activities
Child terms with annotated genes: Protein homeostasis > ubiquitin-proteasome system > ubiquitin-fold protein conjugation > ubiquitin conjugation (ubiquitylation) > ubiquitin-ligase E3 activities > RING-domain E3 ligase activities > RING-H2-class ligase activities > ATL-subclass ligase (73); Protein homeostasis > ubiquitin-proteasome system > ubiquitin-fold protein conjugation > ubiquitin conjugation (ubiquitylation) > ubiquitin-ligase E3 activities > RING-domain E3 ligase activities > RING-H2-class ligase activities > BTL-subclass ligase (13); Protein homeostasis > ubiquitin-proteasome system > ubiquitin-fold protein conjugation > ubiquitin conjugation (ubiquitylation) > ubiquitin-ligase E3 activities > RING-domain E3 ligase activities > RING-H2-class ligase activities > CTL-subclass ligase (22); Protein homeostasis > ubiquitin-proteasome system > ubiquitin-fold protein conjugation > ubiquitin conjugation (ubiquitylation) > ubiquitin-ligase E3 activities > RING-domain E3 ligase activities > RING-H2-class ligase activities > ubiquitin protein ligase (BRIZ) (2); Protein homeostasis > ubiquitin-proteasome system > ubiquitin-fold protein conjugation > ubiquitin conjugation (ubiquitylation) > ubiquitin-ligase E3 activities > RING-domain E3 ligase activities > RING-H2-class ligase activities > ubiquitin protein ligase (RIN) (1); Protein homeostasis > ubiquitin-proteasome system > ubiquitin-fold protein conjugation > ubiquitin conjugation (ubiquitylation) > ubiquitin-ligase E3 activities > RING-domain E3 ligase activities > RING-H2-class ligase activities > ubiquitin protein ligase (RFI2) (5); Protein homeostasis > ubiquitin-proteasome system > ubiquitin-fold protein conjugation > ubiquitin conjugation (ubiquitylation) > ubiquitin-ligase E3 activities > RING-domain E3 ligase activities > RING-H2-class ligase activities > ubiquitin protein ligase (RIE1) (12); Protein homeostasis > ubiquitin-proteasome system > ubiquitin-fold protein conjugation > ubiquitin conjugation (ubiquitylation) > ubiquitin-ligase E3 activities > RING-domain E3 ligase activities > RING-H2-class ligase activities > ubiquitin protein ligase (BRH) (3)

Protein homeostasis > ubiquitin-proteasome system > ubiquitin-fold protein conjugation > ubiquitin conjugation (ubiquitylation) > ubiquitin-ligase E3 activities > RING-domain E3 ligase activities > RING-H2-class ligase activities > ATL-subclass ligase (73):
- TWI09G0532
- TWI09G0951
- TWI09G1458
- TWI09G1647
- TWI12G0472
- TWI12G0765
- TWI12G1041
- TWI12G1094
- TWI12G1331
- TWI12G1335
- TWI12G1463
- TWI14G0186
- TWI14G0372
- TWI14G1032
- TWI14G1054
- TWI14G1171
- TWI14G1355
- TWI15G0006
- TWI18G0797
- TWI23G0195
- TWI23G0218
- TWI23G1202
- TWI31G0610
- TWI31G0982
- TWI31G1291
- TWI31G1420
- TWI32G0577
- TWI34G0047
- TWI34G0454
- TWI34G0467
- TWI34G0781
- TWI36G1233
- TWI38G0543
- TWI38G0582
- TWI38G1203
- TWI38G2237
- TWI38G2273
- TWI53G0251
- TWI53G0668
- TWI56G0114
- TWI56G0373
- TWI56G0488
- TWI56G0701
- TWI56G1323
- TWI56G1426
- TWI59G0054
- TWI59G0209
- TWI59G0424
- TWI59G1393
- TWI60G0374
- TWI60G0684
- TWI63G0251
- TWI63G0348
- TWI63G0768
- TWI63G0800
- TWI63G1111
- TWI73G0327
- TWI73G0608
- TWI73G1023
- TWI73G1284
- TWI74G0162
- TWI74G0786
- TWI74G1091
- TWI74G1689
- TWI75G0631
- TWI75G1385
- TWI75G1834
- TWI77G0379
- TWI79G0178
- TWI79G0767
- TWI79G1068
- TWI81G0765
- TWI81G0839

Protein homeostasis > ubiquitin-proteasome system > ubiquitin-fold protein conjugation > ubiquitin conjugation (ubiquitylation) > ubiquitin-ligase E3 activities > RING-domain E3 ligase activities > RING-H2-class ligase activities > BTL-subclass ligase (13):
TWI81G0204, TWI75G1007, TWI56G0761, TWI77G0819, TWI74G0310, TWI53G1354, TWI74G1162, TWI63G0024, TWI60G1551, TWI32G1072, TWI74G0677, TWI38G0915, TWI15G0895

Protein homeostasis > ubiquitin-proteasome system > ubiquitin-fold protein conjugation > ubiquitin conjugation (ubiquitylation) > ubiquitin-ligase E3 activities > RING-domain E3 ligase activities > RING-H2-class ligase activities > CTL-subclass ligase (22):
TWI75G1870, TWI34G1859, TWI34G1594, TWI53G1725, TWI79G0047, TWI73G0757, TWI39G0128, TWI34G0499, TWI63G0123, TWI31G1329, TWI60G1712, TWI39G1123, TWI53G0724, TWI60G0677, TWI36G1017, TWI81G0466, TWI74G0652, TWI32G1364, TWI38G1582, TWI09G1358, TWI36G1439, TWI38G1205

Protein homeostasis > ubiquitin-proteasome system > ubiquitin-fold protein conjugation > ubiquitin conjugation (ubiquitylation) > ubiquitin-ligase E3 activities > RING-domain E3 ligase activities > RING-H2-class ligase activities > ubiquitin protein ligase (BRIZ) (2):
TWI34G1387, TWI12G0474

Protein homeostasis > ubiquitin-proteasome system > ubiquitin-fold protein conjugation > ubiquitin conjugation (ubiquitylation) > ubiquitin-ligase E3 activities > RING-domain E3 ligase activities > RING-H2-class ligase activities > ubiquitin protein ligase (RIN) (1):
TWI23G1058

Protein homeostasis > ubiquitin-proteasome system > ubiquitin-fold protein conjugation > ubiquitin conjugation (ubiquitylation) > ubiquitin-ligase E3 activities > RING-domain E3 ligase activities > RING-H2-class ligase activities > ubiquitin protein ligase (RFI2) (5):
TWI23G1185, TWI36G1062, TWI56G0125, TWI59G0139, TWI73G0262

Protein homeostasis > ubiquitin-proteasome system > ubiquitin-fold protein conjugation > ubiquitin conjugation (ubiquitylation) > ubiquitin-ligase E3 activities > RING-domain E3 ligase activities > RING-H2-class ligase activities > ubiquitin protein ligase (RIE1) (12):
- TWI32G0395
- TWI32G0655
- TWI34G2005
- TWI39G1098
- TWI59G1217
- TWI60G1317
- TWI63G0707
- TWI63G0824
- TWI74G0888
- TWI74G1639
- TWI77G0362
- TWI81G0981

Protein homeostasis > ubiquitin-proteasome system > ubiquitin-fold protein conjugation > ubiquitin conjugation (ubiquitylation) > ubiquitin-ligase E3 activities > RING-domain E3 ligase activities > RING-H2-class ligase activities > ubiquitin protein ligase (BRH) (3):
- TWI59G1231
- TWI60G1479
- TWI81G0315
